Clusters of the STRING functional association network
Organism: Vigna angularis

Protein targeting to mitochondrion, and Zinc/iron permease, fungal/plant: A0A0L9T6H9, A0A0L9T6N3, A0A0L9T710, A0A0L9T8P5, A0A0L9T900, A0A0L9TAD3, A0A0L9TAZ8, A0A0L9TBP2, A0A0L9TEE4, A0A0L9TH59, A0A0L9THN7, A0A0L9TJF2, A0A0L9TJI3, A0A0L9TND4, A0A0L9TNQ7, A0A0L9TYG4, A0A0L9TYP2, A0A0L9TYY9, A0A0L9U158, A0A0L9U7N3, A0A0L9U905, A0A0L9UA87, A0A0L9UAN3, A0A0L9UHN6, A0A0L9UK03, A0A0L9UK37, A0A0L9UP07, A0A0L9UPA7, A0A0L9UUF5, A0A0L9UV17, A0A0L9UVT7, A0A0L9UX81, A0A0L9UZ45, A0A0L9V1S0, A0A0L9V287, A0A0L9V292, A0A0L9V2K6, A0A0L9V2L3, A0A0L9V5P2, A0A0L9V8E2, A0A0L9VAN2, A0A0L9VC22, A0A0L9VE92, A0A0L9VGL0, A0A0L9VGL5, A0A0L9VJC2, A0A0L9VKD9, A0A0L9VKI9, A0A0L9VKR3, A0A0L9VLA2, A0A0L9VLY3, A0A0L9VM55, A0A0L9VMA9, A0A0L9VMB7, A0A0L9VQH4, A0A0L9VQP4, A0A0L9VSX3
Protein targeting to mitochondrion, and Allinase: A0A0L9T6H9, A0A0L9T6N3, A0A0L9T710, A0A0L9T8P5, A0A0L9T900, A0A0L9TAD3, A0A0L9TBP2, A0A0L9TH59, A0A0L9THN7, A0A0L9TND4, A0A0L9TYG4, A0A0L9TYP2, A0A0L9TYY9, A0A0L9U158, A0A0L9U7N3, A0A0L9U905, A0A0L9UHN6, A0A0L9UP07, A0A0L9UPA7, A0A0L9UUF5, A0A0L9UV17, A0A0L9V1S0, A0A0L9V292, A0A0L9V2L3, A0A0L9V8E2, A0A0L9VAN2, A0A0L9VE92, A0A0L9VGL0, A0A0L9VGL5, A0A0L9VJC2, A0A0L9VKD9, A0A0L9VKI9, A0A0L9VKR3, A0A0L9VLA2, A0A0L9VLY3, A0A0L9VM55, A0A0L9VMA9, A0A0L9VMB7, A0A0L9VQH4, A0A0L9VQP4, A0A0L9VSX3
Protein targeting to mitochondrion, and Allinase: A0A0L9T6H9, A0A0L9T6N3, A0A0L9T710, A0A0L9T8P5, A0A0L9TBP2, A0A0L9TH59, A0A0L9THN7, A0A0L9TYG4, A0A0L9TYP2, A0A0L9TYY9, A0A0L9U7N3, A0A0L9UHN6, A0A0L9UP07, A0A0L9UPA7, A0A0L9UUF5, A0A0L9UV17, A0A0L9V8E2, A0A0L9VAN2, A0A0L9VE92, A0A0L9VGL5, A0A0L9VJC2, A0A0L9VKD9, A0A0L9VKI9, A0A0L9VKR3, A0A0L9VLA2, A0A0L9VLY3, A0A0L9VMA9, A0A0L9VMB7, A0A0L9VSX3
Protein import into mitochondrial matrix, and Allinase: A0A0L9T6N3, A0A0L9T710, A0A0L9T8P5, A0A0L9TH59, A0A0L9THN7, A0A0L9TYG4, A0A0L9TYP2, A0A0L9TYY9, A0A0L9UPA7, A0A0L9UV17, A0A0L9VAN2, A0A0L9VGL5, A0A0L9VKD9, A0A0L9VKI9, A0A0L9VKR3, A0A0L9VMA9, A0A0L9VMB7
TIM23 mitochondrial import inner membrane translocase complex, and TIM22 mitochondrial import inner membrane insertion complex: A0A0L9T6N3, A0A0L9T710, A0A0L9T8P5, A0A0L9TH59, A0A0L9THN7, A0A0L9TYG4, A0A0L9TYP2, A0A0L9UPA7, A0A0L9UV17, A0A0L9VAN2, A0A0L9VGL5
TIM23 mitochondrial import inner membrane translocase complex: A0A0L9T8P5, A0A0L9TH59, A0A0L9TYG4, A0A0L9TYP2, A0A0L9UV17, A0A0L9VGL5
Mixed, incl. Allinase, and Protodermal factor 1: A0A0L9T6N3, A0A0L9T710, A0A0L9THN7, A0A0L9UPA7, A0A0L9VAN2
Tim10-like, and TIM22 mitochondrial import inner membrane insertion complex: A0A0L9T6H9, A0A0L9U7N3, A0A0L9UP07, A0A0L9UUF5, A0A0L9V8E2, A0A0L9VE92, A0A0L9VJC2, A0A0L9VLA2, A0A0L9VLY3, A0A0L9VSX3
Tim10-like: A0A0L9U7N3, A0A0L9UP07, A0A0L9VE92, A0A0L9VLY3, A0A0L9VSX3
Mixed, incl. Cysteine alpha-hairpin motif superfamily, and Flavin-linked sulfhydryl oxidase activity: A0A0L9T900, A0A0L9TAD3, A0A0L9TND4, A0A0L9VGL0, A0A0L9VM55, A0A0L9VQP4
Eukaryotic translation initiation factor SUI1, and Translation initiation factor 1A (eIF-1A), conserved site: A0A0L9TFZ1, A0A0L9UUV2, A0A0L9V4J7, A0A0L9V4P8, A0A0L9VLE1
SAM complex, and Zinc/iron permease, fungal/plant: A0A0L9TAZ8, A0A0L9TEE4, A0A0L9TJF2, A0A0L9TJI3, A0A0L9TNQ7, A0A0L9UA87, A0A0L9UAN3, A0A0L9UK03, A0A0L9UK37, A0A0L9UVT7, A0A0L9UX81, A0A0L9UZ45, A0A0L9V287, A0A0L9V2K6, A0A0L9V5P2, A0A0L9VC22
SAM complex, and E3 ubiquitin-protein ligase RNF170: A0A0L9TAZ8, A0A0L9TEE4, A0A0L9TJF2, A0A0L9TJI3, A0A0L9TNQ7, A0A0L9UA87, A0A0L9UAN3, A0A0L9UK03, A0A0L9UK37, A0A0L9UVT7, A0A0L9V5P2
SAM complex: A0A0L9TEE4, A0A0L9TJI3, A0A0L9UA87, A0A0L9UAN3, A0A0L9UVT7
Mixed, incl. Electron-transferring-flavoprotein dehydrogenase activity, and Alternative NADH dehydrogenase: A0A0L9T4D1, A0A0L9TKP0, A0A0L9TZ46, A0A0L9TZU1, A0A0L9U1Q8, A0A0L9UFN9, A0A0L9V5R3, A0A0L9V684, A0A0L9V6E3, A0A0L9V771, A0A0L9VFL1, A0A0L9VQ75
Electron-transferring-flavoprotein dehydrogenase activity, and SGT family: A0A0L9TZ46, A0A0L9UFN9, A0A0L9V5R3, A0A0L9V6E3, A0A0L9V771
Mixed, incl. EF-hand domain, and Protein CURVATURE THYLAKOID 1: A0A0L9T4D1, A0A0L9TZU1, A0A0L9U1Q8, A0A0L9VFL1, A0A0L9VQ75
Mixed, incl. C5HC2 zinc finger, and Heat shock factor: A0A0L9TI86, A0A0L9UVB6, A0A0L9V2F6, A0A0L9V8U1, A0A0L9VS24
Polyadenylate-binding protein-interacting protein 5/6/7, CUE domain, and Protein of unknown function (DUF502): A0A0L9T621, A0A0L9UH72, A0A0L9UJ37, A0A0L9V139, A0A0L9VR29
Mixed, incl. STAS domain, and Germin: A0A0L9TAJ0, A0A0L9TAZ2, A0A0L9TCG5, A0A0L9TM62, A0A0L9U451, A0A0L9U5D9, A0A0L9UFZ6, A0A0L9UTQ1, A0A0L9UTR8, A0A0L9UXI9, A0A0L9UY92, A0A0L9V3F0, A0A0L9V3P7, A0A0L9V9S9, A0A0L9V9W0, A0A0L9VG85, A0A0L9VH48, A0A0L9VQL2, A0A0L9VQV1, A0A0L9VQV4, A0A0L9VR72, A0A0L9VSG9, A0A0L9VTG2, A0A0L9VTV9
Mixed, incl. STAS domain, and Germin: A0A0L9TAJ0, A0A0L9TM62, A0A0L9U451, A0A0L9U5D9, A0A0L9UFZ6, A0A0L9UTQ1, A0A0L9UTR8, A0A0L9UXI9, A0A0L9UY92, A0A0L9V3P7, A0A0L9V9W0, A0A0L9VG85, A0A0L9VH48, A0A0L9VQV1, A0A0L9VQV4, A0A0L9VR72, A0A0L9VSG9, A0A0L9VTG2, A0A0L9VTV9
Mixed, incl. STAS domain, and Germin, manganese binding site: A0A0L9TAJ0, A0A0L9U5D9, A0A0L9UFZ6, A0A0L9UXI9, A0A0L9UY92, A0A0L9V3P7, A0A0L9V9W0, A0A0L9VG85, A0A0L9VH48, A0A0L9VQV1, A0A0L9VQV4, A0A0L9VR72, A0A0L9VSG9, A0A0L9VTV9
Mixed, incl. STAS domain, and Germin, manganese binding site: A0A0L9TAJ0, A0A0L9U5D9, A0A0L9UFZ6, A0A0L9UY92, A0A0L9VG85, A0A0L9VH48, A0A0L9VQV1, A0A0L9VR72, A0A0L9VSG9
Recycling of eIF2:GDP: A0A0L9TER1, A0A0L9TKG8, A0A0L9TRD9, A0A0L9U1P7, A0A0L9UA42, A0A0L9UI12, A0A0L9UIT8, A0A0L9UWN1, A0A0L9UZI6, A0A0L9V740, A0A0L9V8K8, A0A0L9VCN5, A0A0L9VDA9, A0A0L9VGW6, A0A0L9VM00, A0A0L9VPM1
Virus X resistance protein-like, coiled-coil domain, and Late embryogenesis abundant protein Lea14-like: A0A0L9TMQ9, A0A0L9TUU0, A0A0L9TUY8, A0A0L9U1L4, A0A0L9U317, A0A0L9UHP2, A0A0L9URG8, A0A0L9UU85, A0A0L9UUP5, A0A0L9V7U2, A0A0L9V8B5, A0A0L9V8C0, A0A0L9V907
Late embryogenesis abundant protein Lea14-like, and Virus X resistance protein-like, coiled-coil domain: A0A0L9TMQ9, A0A0L9U1L4, A0A0L9U317, A0A0L9V7U2, A0A0L9V8C0
Recycling of eIF2:GDP: A0A0L9TKG8, A0A0L9UA42, A0A0L9UWN1, A0A0L9V740, A0A0L9V8K8, A0A0L9VCN5, A0A0L9VDA9, A0A0L9VGW6, A0A0L9VM00, A0A0L9VPM1
Virus X resistance protein-like, coiled-coil domain, and NB-ARC domain: A0A0L9TUY8, A0A0L9UHP2, A0A0L9URG8, A0A0L9UUP5, A0A0L9V907
Mitochondrial calcium ion transport, and AAA-type ATPase, N-terminal domain: A0A0L9T4D5, A0A0L9T4D6, A0A0L9T4H5, A0A0L9T4H8, A0A0L9T6J6, A0A0L9TCG7, A0A0L9TEW8, A0A0L9TH25, A0A0L9THE2, A0A0L9THH5, A0A0L9TLZ2, A0A0L9TMZ7, A0A0L9TP16, A0A0L9TP75, A0A0L9TP80, A0A0L9TQ25, A0A0L9TQW7, A0A0L9TRX9, A0A0L9TS20, A0A0L9TSV6, A0A0L9TUC3, MLO-2, A0A0L9U0H7, A0A0L9U3C7, A0A0L9U437, A0A0L9UCZ5, A0A0L9UE18, A0A0L9UEK6, A0A0L9UFS4, A0A0L9UHI1, A0A0L9UJX1, A0A0L9ULG8, A0A0L9UPJ6, A0A0L9UPX8, A0A0L9UR43, A0A0L9URM1, A0A0L9UVR8, A0A0L9UWI4, A0A0L9V0Q0, A0A0L9V1R8, A0A0L9V244, A0A0L9V2H2, A0A0L9V2Z6, A0A0L9V3J0, A0A0L9V5G2, A0A0L9V762, A0A0L9V7B8, A0A0L9V7C9, A0A0L9VAI6, A0A0L9VBI1, A0A0L9VCV6, A0A0L9VD19, A0A0L9VMP9, A0A0L9VNB4, A0A0L9VNV6, A0A0L9VNY2, A0A0L9VP97, A0A0L9VPC7, A0A0L9VUJ0
Mitochondrial calcium ion transport, and AAA-type ATPase, N-terminal domain: A0A0L9T4D5, A0A0L9T4D6, A0A0L9T4H5, A0A0L9T4H8, A0A0L9T6J6, A0A0L9TCG7, A0A0L9TEW8, A0A0L9TH25, A0A0L9THE2, A0A0L9TLZ2, A0A0L9TP16, A0A0L9TP75, A0A0L9TP80, A0A0L9TQ25, A0A0L9TQW7, A0A0L9TRX9, A0A0L9TS20, A0A0L9TSV6, A0A0L9TUC3, MLO-2, A0A0L9U0H7, A0A0L9U3C7, A0A0L9U437, A0A0L9UCZ5, A0A0L9UE18, A0A0L9UEK6, A0A0L9UFS4, A0A0L9UHI1, A0A0L9UJX1, A0A0L9ULG8, A0A0L9UPX8, A0A0L9UR43, A0A0L9URM1, A0A0L9UVR8, A0A0L9UWI4, A0A0L9V0Q0, A0A0L9V1R8, A0A0L9V2H2, A0A0L9V3J0, A0A0L9V762, A0A0L9VAI6, A0A0L9VBI1, A0A0L9VCV6, A0A0L9VD19, A0A0L9VMP9, A0A0L9VNB4, A0A0L9VNV6, A0A0L9VNY2, A0A0L9VP97, A0A0L9VPC7, A0A0L9VUJ0
Mitochondrial calcium ion transport, and AAA-type ATPase, N-terminal domain: A0A0L9T4D5, A0A0L9T4D6, A0A0L9T4H5, A0A0L9T4H8, A0A0L9T6J6, A0A0L9TCG7, A0A0L9TEW8, A0A0L9TH25, A0A0L9TLZ2, A0A0L9TP16, A0A0L9TP75, A0A0L9TP80, A0A0L9TQ25, A0A0L9TQW7, A0A0L9TRX9, A0A0L9TUC3, A0A0L9U0H7, A0A0L9U3C7, A0A0L9U437, A0A0L9UCZ5, A0A0L9UE18, A0A0L9UEK6, A0A0L9UFS4, A0A0L9UHI1, A0A0L9UJX1, A0A0L9ULG8, A0A0L9UR43, A0A0L9URM1, A0A0L9UVR8, A0A0L9UWI4, A0A0L9V0Q0, A0A0L9V1R8, A0A0L9V2H2, A0A0L9V3J0, A0A0L9V762, A0A0L9VAI6, A0A0L9VBI1, A0A0L9VCV6, A0A0L9VD19, A0A0L9VMP9, A0A0L9VNB4, A0A0L9VNV6, A0A0L9VNY2, A0A0L9VP97, A0A0L9VPC7, A0A0L9VUJ0
Mitochondrial calcium ion transport, and AAA-type ATPase, N-terminal domain: A0A0L9T4D5, A0A0L9T4D6, A0A0L9T4H5, A0A0L9T4H8, A0A0L9T6J6, A0A0L9TEW8, A0A0L9TH25, A0A0L9TLZ2, A0A0L9TP16, A0A0L9TP75, A0A0L9TP80, A0A0L9TQW7, A0A0L9TRX9, A0A0L9TUC3, A0A0L9U437, A0A0L9UE18, A0A0L9UEK6, A0A0L9UFS4, A0A0L9UHI1, A0A0L9UJX1, A0A0L9ULG8, A0A0L9URM1, A0A0L9UVR8, A0A0L9UWI4, A0A0L9V0Q0, A0A0L9V1R8, A0A0L9V2H2, A0A0L9V3J0, A0A0L9V762, A0A0L9VAI6, A0A0L9VBI1, A0A0L9VCV6, A0A0L9VD19, A0A0L9VMP9, A0A0L9VNB4, A0A0L9VNY2, A0A0L9VUJ0
Mitochondrial calcium ion transport: A0A0L9T4D5, A0A0L9T4D6, A0A0L9T4H5, A0A0L9T4H8, A0A0L9TH25, A0A0L9TLZ2, A0A0L9TP16, A0A0L9TQW7, A0A0L9TUC3, A0A0L9UE18, A0A0L9UEK6, A0A0L9UFS4, A0A0L9UHI1, A0A0L9UJX1, A0A0L9ULG8, A0A0L9UWI4, A0A0L9V1R8, A0A0L9V2H2, A0A0L9VAI6, A0A0L9VCV6, A0A0L9VD19, A0A0L9VUJ0
Uniplex complex, and Band 7 domain: A0A0L9T4D5, A0A0L9T4D6, A0A0L9TLZ2, A0A0L9TP16, A0A0L9TQW7, A0A0L9TUC3, A0A0L9UEK6, A0A0L9UFS4, A0A0L9UHI1, A0A0L9UJX1, A0A0L9ULG8, A0A0L9UWI4, A0A0L9V1R8, A0A0L9V2H2, A0A0L9VAI6, A0A0L9VCV6, A0A0L9VUJ0
Uniplex complex, and Prohibitin: A0A0L9T4D5, A0A0L9TP16, A0A0L9TQW7, A0A0L9TUC3, A0A0L9UHI1, A0A0L9UJX1, A0A0L9UWI4, A0A0L9V1R8, A0A0L9VAI6, A0A0L9VCV6
Prohibitin, and Uniplex complex: A0A0L9T4D5, A0A0L9TQW7, A0A0L9TUC3, A0A0L9UJX1, A0A0L9VAI6
Eukaryotic translation initiation factor 2 complex, and W2 domain: A0A0L9TKG8, A0A0L9UA42, A0A0L9UWN1, A0A0L9V8K8, A0A0L9VDA9
Prohibitin, and Caveola: A0A0L9T4D6, A0A0L9UEK6, A0A0L9ULG8, A0A0L9V2H2, A0A0L9VUJ0
AAA-type ATPase, N-terminal domain, and Mitochondrial calcium ion transport: A0A0L9TEW8, A0A0L9TP75, A0A0L9TP80, A0A0L9TRX9, A0A0L9U437, A0A0L9URM1, A0A0L9UVR8, A0A0L9V0Q0, A0A0L9V3J0, A0A0L9VBI1, A0A0L9VNB4, A0A0L9VNY2
Mixed, incl. GTPase HflX, and Tail specific protease: A0A0L9TP80, A0A0L9UVR8, A0A0L9V0Q0, A0A0L9V3J0, A0A0L9VBI1, A0A0L9VNB4, A0A0L9VNY2
